A KEGG organism pathway
Organism: Methylibium petroleiphilum (Prokaryotes > Bacteria > Betaproteobacteria > Methylibium)
Derived from the reference map by orthology, which does not show that the pathway is active here.

Genes:
Mpe_A0464: D-alanine--D-alanine ligase [K01921; EC 6.3.2.4]
Mpe_A3562: Alanine racemase [K01775; EC 5.1.1.1]
Mpe_A0458: UDP-N-acetylmuramoyl-tripeptide--D-alanyl-D-alanine ligase [K01929; EC 6.3.2.10]
Mpe_A0459: Phospho-N-acetylmuramoyl-pentapeptide-transferase [K01000; EC 2.7.8.13]
Mpe_A0462: UDP-N-acetylglucosamine--N-acetylmuramyl-(pentapeptide) pyrophosphoryl-undecaprenol N-acetylglucosamine transferase [K02563; EC 2.4.1.227]

This pathway is Vancomycin resistance - Methylibium petroleiphilum.
KEGG pathway mpt01502
Class: Human Diseases > Drug resistance: antimicrobial
